Pathway: beta-Lactam resistance - Ochrobactrum sp. MT180101
KEGG pathway ocr01501
Organism: Ochrobactrum sp. MT180101 (Prokaryotes > Bacteria > Alphaproteobacteria > Ochrobactrum)
The steps and any description are KEGG's general ones. This genome's genes are matched to them by orthology.
Class: Human Diseases > Drug resistance: antimicrobial

[Interactions and regulation (reference wiring, genes placed by orthology)]
  UDPMurNAc(oyl-L-Ala-D-gamma-Glu-L-Lys-D-Ala-D-Ala) inhibits gcvA.
  gcvA represses expression of blaOCH.
  nagZ indirectly inhibits gcvA.
  blaOCH inhibits beta-Lactam antibiotics.
  beta-Lactam antibiotics inhibits HGK82_02715 [mrcA]/HGK82_04575 [mrcA]/HGK82_13055 [mrcA], HGK82_07620 [ftsI] and the complex of bepE group (bepE, HGK82_00990 [acrB], HGK82_03965 [acrB], HGK82_05070 [acrB]) + HGK82_00985 [acrA] group (HGK82_00985 [acrA], HGK82_01155 [acrA], HGK82_03960 [acrA], HGK82_05065 [acrA]) + HGK82_04705 [tolC]/HGK82_23680 [tolC].
  beta-Lactam antibiotics indirectly activates HGK82_20460 [oppA] group (HGK82_20460 [oppA], HGK82_20475 [oppA], HGK82_20480 [oppA], HGK82_20485 [oppB], HGK82_20490 [oppC], HGK82_20495 [oppF]).
  HGK82_20460 [oppA] group indirectly activates nagZ.

[Genes]
  nagZ (HGK82_04400): beta-N-acetylhexosaminidase [K01207; EC 3.2.1.52]
  gcvA (HGK82_03180): transcriptional regulator GcvA [K17850]
  blaOCH (HGK82_03185): OCH family class C extended-spectrum beta-lactamase [K01467; EC 3.5.2.6]
  HGK82_20460: peptide ABC transporter substrate-binding protein [K15580]
  HGK82_20475: peptide ABC transporter substrate-binding protein [K15580]
  HGK82_20480: peptide ABC transporter substrate-binding protein [K15580]
  HGK82_20485: ABC transporter permease subunit [K15581]
  HGK82_20490: ABC transporter permease subunit [K15582]
  HGK82_20495: ABC transporter ATP-binding protein [K10823]
  HGK82_00985: efflux RND transporter periplasmic adaptor subunit [K03585]
  HGK82_01155: efflux RND transporter periplasmic adaptor subunit [K03585]
  HGK82_03960: efflux RND transporter periplasmic adaptor subunit [K03585]
  HGK82_05065: efflux RND transporter periplasmic adaptor subunit [K03585]
  HGK82_00990: efflux RND transporter permease subunit [K18138]
  bepE (HGK82_01160): multidrug efflux RND transporter permease subunit BepE [K18138]
  HGK82_03965: efflux RND transporter permease subunit [K18138]
  HGK82_05070: efflux RND transporter permease subunit [K18138]
  HGK82_04705: TolC family outer membrane protein [K12340]
  HGK82_23680: TolC family outer membrane protein [K12340]
  HGK82_02715: penicillin-binding protein 1A [K05366; EC 2.4.99.28, 3.4.16.4]
  HGK82_04575: penicillin-binding protein 1A [K05366; EC 2.4.99.28, 3.4.16.4]
  HGK82_13055: penicillin-binding protein [K05366; EC 2.4.99.28, 3.4.16.4]
  HGK82_07620: penicillin-binding protein 2 [K03587; EC 3.4.16.4]
